Pathway: Taurine and hypotaurine metabolism - Daucus carota (carrot)
KEGG pathway dcr00430
Organism: Daucus carota (carrot) (Eukaryotes > Plants > Eudicots > Parsley family)
Derived from the reference map by orthology, which does not show that the pathway is active here.
Class: Metabolism > Metabolism of other amino acids

Reactions
  L-Cysteate => Taurine. L-Cysteate <=> Taurine + CO2 (R01682, EC 4.1.1.15). Catalysed by glutamate decarboxylase: 108199914, 108204487, 108212331, 108223960.
  Taurine => 5-L-Glutamyl-taurine. (5-L-Glutamyl)-peptide + Taurine <=> Peptide + 5-L-Glutamyl-taurine (R01687, EC 2.3.2.2). Catalysed by gamma-glutamyltranspeptidase / glutathione hydrolase / leukotriene-C4 hydrolase: 108200013, 108204441, 108213007.
  3-Sulfino-L-alanine => Hypotaurine. 3-Sulfino-L-alanine <=> Hypotaurine + CO2 (R02466, EC 4.1.1.15). Catalysed by glutamate decarboxylase: 108199914, 108204487, 108212331, 108223960.
  Hypotaurine => Taurine. Hypotaurine + NADPH + H+ + Oxygen <=> Taurine + NADP+ + H2O (R12959, EC 1.8.1.-). Catalysed by dimethylaniline monooxygenase (N-oxide forming) / hypotaurine monooxygenase: 108193762, 108193795, 108213766, 108216854, 108217824.

Compounds on the reference map, across all species
Pyruvate; Acetyl-CoA; L-Glutamate; 2-Oxoglutarate; Acetate; L-Alanine; Acetaldehyde; Sulfite; L-Cysteine; Acetyl phosphate; Taurine; L-Cysteate; Hypotaurine; Sulfoacetaldehyde; 3-Sulfino-L-alanine; Cysteamine; Taurocyamine; N-Phosphotaurocyamine; Taurocholate; 2-Hydroxyethanesulfonate; 5-L-Glutamyl-taurine; Aminoacetaldehyde; Sulfoacetate; Sulfoacetyl-CoA

Related pathways
  Cysteine and methionine metabolism; Cyanoamino acid metabolism; Glutathione metabolism; Pyruvate metabolism; Sulfur metabolism
